Organism: Homo sapiens
Modification: phosphorylation
Evidence: text mining, prediction, high-throughput screens or automatic expansion of pathway diagrams; not curated as such by hand; the effect may be indirect

Proteins and sites reported downstream:
1. BECN1: Ser30 [REACH; PMID 28238651]
2. SQSTM1: Ser403 [REACH; PMID 28871090]
3. TBK1: Ser172 [Sparser; PMID 28871090]

Upstream protein: TRIM23
Protein name: E3 ubiquitin-protein ligase TRIM23